Dafachronic acid biosynthesis in Haemonchus contortus

Class: Steroid hormone biosynthesis. Proteins placed by automatic annotation (unreviewed entries).

Member: cholesterol 7-desaturase (EC 1.14.19.21). Genes: A0A7I4XUW1
  cholesterol + NADPH + O2 + H(+) = 7-dehydrocholesterol + NADP(+) + 2 H2O [RHEA:45024]
  cholesterol + NADH + O2 + H(+) = 7-dehydrocholesterol + NAD(+) + 2 H2O [RHEA:51644]
